Protein homeostasis > ubiquitin-proteasome system > N-degron pathways > Pro/N-degron pathway > GID ubiquitination complex > component RanBPM/GID1
Secale cereale, MapMan bin assignment (PLAZA 5.0)

Identifier: 19.2.1.3.1.1
Parent bin: Protein homeostasis > ubiquitin-proteasome system > N-degron pathways > Pro/N-degron pathway > GID ubiquitination complex

Genes assigned to this bin (1):
- GWHGASIY031898
